A KEGG organism pathway
Organism: Fusarium musae (Eukaryotes > Fungi > Ascomycetes > Sordariomycetes)
The steps and any description are KEGG's general ones. This genome's genes are matched to them by orthology.

## Reaction sequence 1
Step 1: Pyruvate + Thiamin diphosphate => 2-(alpha-Hydroxyethyl)thiamine diphosphate. Pyruvate + Thiamin diphosphate <=> 2-(alpha-Hydroxyethyl)thiamine diphosphate + CO2 (R00014, EC 1.2.4.1). Catalysed by pyruvate dehydrogenase E1 component subunit alpha: PDA1 (J7337_009695); pyruvate dehydrogenase E1 component subunit beta: PDB1 (J7337_008918).
Step 2: 2-(alpha-Hydroxyethyl)thiamine diphosphate + Enzyme N6-(lipoyl)lysine <=> [Dihydrolipoyllysine-residue acetyltransferase] S-acetyldihydrolipoyllysine + Thiamin diphosphate (R03270, EC 1.2.4.1). Catalysed by pyruvate dehydrogenase E1 component subunit alpha: PDA1; pyruvate dehydrogenase E1 component subunit beta: PDB1.
Step 3: [Dihydrolipoyllysine-residue acetyltransferase] S-acetyldihydrolipoyllysine => Acetyl-CoA + Enzyme N6-(dihydrolipoyl)lysine. Acetyl-CoA + Enzyme N6-(dihydrolipoyl)lysine <=> CoA + [Dihydrolipoyllysine-residue acetyltransferase] S-acetyldihydrolipoyllysine (R02569, EC 2.3.1.12). Catalysed by pyruvate dehydrogenase E2 component (dihydrolipoyllysine-residue acetyltransferase): MRP3 (J7337_011632).
* Alternative to steps 1-3: Pyruvate => Acetyl-CoA. Pyruvate + CoA + NAD+ <=> Acetyl-CoA + CO2 + NADH + H+ (R00209, EC 1.2.1.104). Catalysed by pyruvate dehydrogenase E1 component subunit alpha: PDA1; pyruvate dehydrogenase E1 component subunit beta: PDB1; dihydrolipoyl dehydrogenase: LPD1 (J7337_007114); pyruvate dehydrogenase E2 component (dihydrolipoyllysine-residue acetyltransferase): MRP3.
Step 4: Enzyme N6-(dihydrolipoyl)lysine <=> Enzyme N6-(lipoyl)lysine. Enzyme N6-(dihydrolipoyl)lysine + NAD+ <=> Enzyme N6-(lipoyl)lysine + NADH + H+ (R07618, EC 1.8.1.4). Catalysed by dihydrolipoyl dehydrogenase: LPD1.

## Reaction sequence 2
Step 1: Glycine + Lipoylprotein <=> [Protein]-S8-aminomethyldihydrolipoyllysine + CO2 (R03425, EC 1.4.4.2). Catalysed by glycine cleavage system P protein (glycine dehydrogenase): J7337_008680.
Step 2: [Protein]-S8-aminomethyldihydrolipoyllysine + Tetrahydrofolate <=> Dihydrolipoylprotein + 5,10-Methylenetetrahydrofolate + Ammonia (R04125, EC 2.1.2.10). Catalysed by glycine cleavage system T protein (aminomethyltransferase): J7337_000744.
Step 3: Dihydrolipoylprotein <=> Lipoylprotein. Dihydrolipoylprotein + NAD+ <=> Lipoylprotein + NADH + H+ (R03815, EC 1.8.1.4). Catalysed by dihydrolipoyl dehydrogenase: LPD1.
Step 4: From the substrate of step 2: Glycine + Tetrahydrofolate => Ammonia + 5,10-Methylenetetrahydrofolate. Glycine + Tetrahydrofolate + NAD+ <=> 5,10-Methylenetetrahydrofolate + Ammonia + CO2 + NADH + H+ (R01221, EC 1.4.1.27). Catalysed by glycine cleavage system P protein (glycine dehydrogenase): J7337_008680; dihydrolipoyl dehydrogenase: LPD1; glycine cleavage system T protein (aminomethyltransferase): J7337_000744; glycine cleavage system H protein: J7337_008681, J7337_009285.

## Reaction sequence 3
Step 1: Octanoyl-[acp] => [Glycine cleavage system H]-N6-octanoyl-L-lysine. Octanoyl-[acp] + Glycine cleavage system H <=> [Glycine cleavage system H]-N6-octanoyl-L-lysine + Acyl-carrier protein (R12428, EC 2.3.1.181). Catalysed by lipoyl(octanoyl) transferase 2: J7337_008321.
Step 2: [Glycine cleavage system H]-N6-octanoyl-L-lysine => Dihydrolipoylprotein. [Glycine cleavage system H]-N6-octanoyl-L-lysine + [Fe-S] cluster scaffold protein carrying a [4Fe-4S]2+ cluster + 2 S-Adenosyl-L-methionine + 2 Reduced [2Fe-2S] ferredoxin + 8 H+ <=> Dihydrolipoylprotein + [Fe-S] cluster scaffold protein + 2 Hydrogen sulfide + 4 Fe2+ + 2 L-Methionine + 2 5'-Deoxyadenosine + 2 Oxidized [2Fe-2S] ferredoxin (R12424, EC 2.8.1.8). Catalysed by lipoyl synthase: J7337_004001.

## Further reactions
* [Lipoyl-carrier protein E2]-N6-octanoyl-L-lysine => Enzyme N6-(dihydrolipoyl)lysine. [Lipoyl-carrier protein E2]-N6-octanoyl-L-lysine + [Fe-S] cluster scaffold protein carrying a [4Fe-4S]2+ cluster + 2 S-Adenosyl-L-methionine + 2 Reduced [2Fe-2S] ferredoxin + 8 H+ <=> Enzyme N6-(dihydrolipoyl)lysine + [Fe-S] cluster scaffold protein + 2 Hydrogen sulfide + 4 Fe2+ + 2 L-Methionine + 2 5'-Deoxyadenosine + 2 Oxidized [2Fe-2S] ferredoxin (R12423, EC 2.8.1.8). Catalysed by lipoyl synthase: J7337_004001.
* Links Enzyme N6-(dihydrolipoyl)lysine + 2-Methylpropanoyl-CoA and [Dihydrolipoyllysine-residue (2-methylpropanoyl)transferase] S-(2-methylpropanoyl)dihydrolipoyllysine. 2-Methylpropanoyl-CoA + Enzyme N6-(dihydrolipoyl)lysine <=> CoA + [Dihydrolipoyllysine-residue (2-methylpropanoyl)transferase] S-(2-methylpropanoyl)dihydrolipoyllysine (R02662, EC 2.3.1.168). Catalysed by 2-oxoisovalerate dehydrogenase E2 component (dihydrolipoyl transacylase): J7337_000869, J7337_001969.
* Links Enzyme N6-(dihydrolipoyl)lysine + (S)-2-Methylbutanoyl-CoA and [Dihydrolipoyllysine-residue (2-methylpropanoyl)transferase] S-(2-methylbutanoyl)dihydrolipoyllysine. (S)-2-Methylbutanoyl-CoA + Enzyme N6-(dihydrolipoyl)lysine <=> CoA + [Dihydrolipoyllysine-residue (2-methylpropanoyl)transferase] S-(2-methylbutanoyl)dihydrolipoyllysine (R03174, EC 2.3.1.168). Catalysed by 2-oxoisovalerate dehydrogenase E2 component (dihydrolipoyl transacylase): J7337_000869, J7337_001969.
* Links Enzyme N6-(dihydrolipoyl)lysine + 3-Methylbutanoyl-CoA and [Dihydrolipoyllysine-residue (2-methylpropanoyl)transferase] S-(3-methylbutanoyl)dihydrolipoyllysine. 3-Methylbutanoyl-CoA + Enzyme N6-(dihydrolipoyl)lysine <=> CoA + [Dihydrolipoyllysine-residue (2-methylpropanoyl)transferase] S-(3-methylbutanoyl)dihydrolipoyllysine (R04097, EC 2.3.1.168). Catalysed by 2-oxoisovalerate dehydrogenase E2 component (dihydrolipoyl transacylase): J7337_000869, J7337_001969.
* 2-Oxoglutarate + Thiamin diphosphate => 3-Carboxy-1-hydroxypropyl-ThPP. 2-Oxoglutarate + Thiamin diphosphate <=> 3-Carboxy-1-hydroxypropyl-ThPP + CO2 (R00621, EC 1.2.4.2). Catalysed by 2-oxoglutarate dehydrogenase E1 component: KGD1 (J7337_011776).
* 3-Carboxy-1-hydroxypropyl-ThPP + Enzyme N6-(lipoyl)lysine <=> [Dihydrolipoyllysine-residue succinyltransferase] S-succinyldihydrolipoyllysine + Thiamin diphosphate (R03316, EC 1.2.4.2). Catalysed by 2-oxoglutarate dehydrogenase E1 component: KGD1.
* Links Thiamin diphosphate + 3-Methyl-2-oxobutanoic acid and 2-Methyl-1-hydroxypropyl-ThPP. 3-Methyl-2-oxobutanoic acid + Thiamin diphosphate <=> 2-Methyl-1-hydroxypropyl-ThPP + CO2 (R07599, EC 1.2.4.4). Catalysed by 2-oxoisovalerate dehydrogenase E1 component subunit alpha: J7337_001970, J7337_003877; 2-oxoisovalerate dehydrogenase E1 component subunit beta: J7337_001971, J7337_008394.
* Links 2-Methyl-1-hydroxypropyl-ThPP + Enzyme N6-(lipoyl)lysine and Thiamin diphosphate + [Dihydrolipoyllysine-residue (2-methylpropanoyl)transferase] S-(2-methylpropanoyl)dihydrolipoyllysine. 2-Methyl-1-hydroxypropyl-ThPP + Enzyme N6-(lipoyl)lysine <=> [Dihydrolipoyllysine-residue (2-methylpropanoyl)transferase] S-(2-methylpropanoyl)dihydrolipoyllysine + Thiamin diphosphate (R07600, EC 1.2.4.4). Catalysed by 2-oxoisovalerate dehydrogenase E1 component subunit alpha: J7337_001970, J7337_003877; 2-oxoisovalerate dehydrogenase E1 component subunit beta: J7337_001971, J7337_008394.
* Links Thiamin diphosphate + 4-Methyl-2-oxopentanoate and 3-Methyl-1-hydroxybutyl-ThPP. 4-Methyl-2-oxopentanoate + Thiamin diphosphate <=> 3-Methyl-1-hydroxybutyl-ThPP + CO2 (R07601, EC 1.2.4.4). Catalysed by 2-oxoisovalerate dehydrogenase E1 component subunit alpha: J7337_001970, J7337_003877; 2-oxoisovalerate dehydrogenase E1 component subunit beta: J7337_001971, J7337_008394.
* Links 3-Methyl-1-hydroxybutyl-ThPP + Enzyme N6-(lipoyl)lysine and Thiamin diphosphate + [Dihydrolipoyllysine-residue (2-methylpropanoyl)transferase] S-(3-methylbutanoyl)dihydrolipoyllysine. 3-Methyl-1-hydroxybutyl-ThPP + Enzyme N6-(lipoyl)lysine <=> [Dihydrolipoyllysine-residue (2-methylpropanoyl)transferase] S-(3-methylbutanoyl)dihydrolipoyllysine + Thiamin diphosphate (R07602, EC 1.2.4.4). Catalysed by 2-oxoisovalerate dehydrogenase E1 component subunit alpha: J7337_001970, J7337_003877; 2-oxoisovalerate dehydrogenase E1 component subunit beta: J7337_001971, J7337_008394.
* Links Thiamin diphosphate + (S)-3-Methyl-2-oxopentanoic acid and 2-Methyl-1-hydroxybutyl-ThPP. (S)-3-Methyl-2-oxopentanoic acid + Thiamin diphosphate <=> 2-Methyl-1-hydroxybutyl-ThPP + CO2 (R07603, EC 1.2.4.4). Catalysed by 2-oxoisovalerate dehydrogenase E1 component subunit alpha: J7337_001970, J7337_003877; 2-oxoisovalerate dehydrogenase E1 component subunit beta: J7337_001971, J7337_008394.
* Links 2-Methyl-1-hydroxybutyl-ThPP + Enzyme N6-(lipoyl)lysine and Thiamin diphosphate + [Dihydrolipoyllysine-residue (2-methylpropanoyl)transferase] S-(2-methylbutanoyl)dihydrolipoyllysine. 2-Methyl-1-hydroxybutyl-ThPP + Enzyme N6-(lipoyl)lysine <=> [Dihydrolipoyllysine-residue (2-methylpropanoyl)transferase] S-(2-methylbutanoyl)dihydrolipoyllysine + Thiamin diphosphate (R07604, EC 1.2.4.4). Catalysed by 2-oxoisovalerate dehydrogenase E1 component subunit alpha: J7337_001970, J7337_003877; 2-oxoisovalerate dehydrogenase E1 component subunit beta: J7337_001971, J7337_008394.
* [Dihydrolipoyllysine-residue succinyltransferase] S-glutaryldihydrolipoyllysine => Enzyme N6-(dihydrolipoyl)lysine + Glutaryl-CoA. Glutaryl-CoA + Enzyme N6-(dihydrolipoyl)lysine <=> CoA + [Dihydrolipoyllysine-residue succinyltransferase] S-glutaryldihydrolipoyllysine (R02571, EC 2.3.1.61). Catalysed by 2-oxoglutarate dehydrogenase E2 component (dihydrolipoamide succinyltransferase): KGD2 (J7337_007137), J7337_010039.
* [Dihydrolipoyllysine-residue succinyltransferase] S-succinyldihydrolipoyllysine => Succinyl-CoA + Enzyme N6-(dihydrolipoyl)lysine. Succinyl-CoA + Enzyme N6-(dihydrolipoyl)lysine <=> CoA + [Dihydrolipoyllysine-residue succinyltransferase] S-succinyldihydrolipoyllysine (R02570, EC 2.3.1.61). Catalysed by 2-oxoglutarate dehydrogenase E2 component (dihydrolipoamide succinyltransferase): KGD2, J7337_010039.
* (R)-Lipoate => Lipoyl-AMP. ATP + (R)-Lipoate <=> Diphosphate + Lipoyl-AMP (R07770, EC 6.3.1.20). Catalysed by lipoate---protein ligase: J7337_000226.
* Octanoic acid => [Lipoyl-carrier protein E2]-N6-octanoyl-L-lysine. ATP + Octanoic acid + Lipoyl-carrier protein E2 <=> [Lipoyl-carrier protein E2]-N6-octanoyl-L-lysine + AMP + Diphosphate (R12429, EC 6.3.1.20). Catalysed by lipoate---protein ligase: J7337_000226.
* (R)-Lipoate => Lipoylprotein. ATP + (R)-Lipoate + Glycine cleavage system H <=> Lipoylprotein + AMP + Diphosphate (R12433, EC 6.3.1.20). Catalysed by lipoate---protein ligase: J7337_000226.
* Dihydrolipoate => Dihydrolipoyl-AMP. ATP + Dihydrolipoate <=> Dihydrolipoyl-AMP + Diphosphate (R12434). Catalysed by lipoate---protein ligase: J7337_000226.
* (R)-Lipoate => Enzyme N6-(lipoyl)lysine. ATP + (R)-Lipoate + Lipoyl-carrier protein E2 <=> Enzyme N6-(lipoyl)lysine + AMP + Diphosphate (R12449, EC 6.3.1.20). Catalysed by lipoate---protein ligase: J7337_000226.

The pathway described above: Lipoic acid metabolism - Fusarium musae
KEGG pathway fmu00785
Class: Metabolism > Metabolism of cofactors and vitamins

## Modules complete in this genome
* Glycine cleavage system (M00621)
* Pyruvate oxidation, pyruvate => acetyl-CoA (M00307)
* Lipoic acid biosynthesis, eukaryotes, octanoyl-ACP => dihydrolipoyl-H (M00882)
